(R)-mevalonate biosynthesis in Myotis davidii

Class: Metabolic intermediate biosynthesis. Proteins placed by automatic annotation (unreviewed entries).

Sub-pathway: (R)-mevalonate from acetyl-CoA
Step 2 of 3: hydroxymethylglutaryl-CoA synthase (EC 2.3.3.10). Genes: MDA_GLEAN10024097 (L5LIR5), MDA_GLEAN10024849 (L5LWQ0)
  acetoacetyl-CoA + acetyl-CoA + H2O = (3S)-3-hydroxy-3-methylglutaryl-CoA + CoA + H(+) [RHEA:10188]
